Clusters of the STRING functional association network
Organism: Oryctolagus cuniculus

Mixed, incl. Centriole replication, and Interkinetic nuclear migration: CEP72, POC5, PCNT, PLK4, CEP120, CENPJ, SASS6, POC1B, SPICE1, CEP192, STIL, CEP250, CCDC14, NIN, CEP135, CEP57, CEP63, KIAA0753, PCM1
Mixed, incl. Procentriole replication complex, and T-complex protein 10 family: POC5, PLK4, CEP120, CENPJ, SASS6, POC1B, SPICE1, CEP192, STIL, CEP135
Procentriole replication complex, and T-complex protein 10 family: PLK4, CENPJ, SASS6, STIL, CEP135
Regulation of protein localization to centrosome, and A-kinase anchor protein 9/Pericentrin: CEP72, PCNT, CEP250, NIN, PCM1
Ciliary transition fiber, and Centriolar subdistal appendage: CEP170, CEP164, RABL2B, TTBK2, FOPNL, CCDC68, SCLT1, CEP350, CEP83, CEP19, CCDC120, CEP128, CEP89
Ciliary transition fiber: CEP164, TTBK2, SCLT1, CEP83, CEP89
Negative regulation of cilium assembly, and Domain in ubiquitin-specific proteases.: CCP110, CCNF, USP33, KIF24, CEP97
Mixed, incl. Replication factor A, C-terminal, and IQ calmodulin-binding motif: POC1A, CEP76, TMED6, IQCF6, DDIAS
Mixed, incl. Activation of NIMA Kinases NEK9, NEK6, NEK7, and Glycolipid transfer activity: RCC1L, SPATA7, NEK11, NEK4, NEK9, NEK7, TMTC4, NEK3, U3KMH0_RABIT, U3KMV5_RABIT, ANKS1B, PLEKHA8, NEK6, LOC100343104, ENSOCUP00000039364, ENSOCUP00000045898
Gamma DNA polymerase complex, and Mitochondrion nucleoid: TWNK, SSBP1, POLG2, MGME1, POLG
Mixed, incl. Activation of NIMA Kinases NEK9, NEK6, NEK7, and Glycolipid transfer activity: RCC1L, NEK11, NEK9, NEK7, TMTC4, NEK3, ANKS1B, PLEKHA8, NEK6, ENSOCUP00000039364, ENSOCUP00000045898
Activation of NIMA Kinases NEK9, NEK6, NEK7: RCC1L, NEK9, NEK7, NEK6, ENSOCUP00000039364
Mixed, incl. RFX-like DNA-binding protein, and Multi-ciliated epithelial cell differentiation: DEUP1, KIAA0319, SLCO6A1, CCNO, CCDC136, NFXL1, GMNC, IQUB, FOXJ1, SLC47A2, C10orf82, MAB21L3, TTLL1, DCDC2, SYT16, DDX53, LRRC49, DNAAF4, G1TZE4_RABIT, LARP6, MCIDAS, ZNF385D, CCDC148, RFX2, RFX3, TMEM79, RFX4
Mixed, incl. RFX1 transcription activation region, and Multi-ciliated epithelial cell differentiation: DEUP1, CCNO, GMNC, FOXJ1, MAB21L3, G1TZE4_RABIT, LARP6, MCIDAS, RFX2, RFX3
Multi-ciliated epithelial cell differentiation, and Type B pancreatic cell maturation: DEUP1, CCNO, FOXJ1, MCIDAS, RFX3
Mostly uncharacterized, incl. Synaptotagmin-14/14L/16, and Repressor of transcription: KIAA0319, CCDC136, NFXL1, IQUB, SLC47A2, TTLL1, DCDC2, SYT16, LRRC49, DNAAF4, ZNF385D, CCDC148, TMEM79
Mixed, incl. Synaptotagmin-14/14L/16, and Immune response in gut-associated lymphoid tissue: IQUB, SLC47A2, TTLL1, SYT16, LRRC49, CCDC148, TMEM79
Mixed, incl. Repressor of transcription, and Regulation of sprouting of injured axon: KIAA0319, CCDC136, NFXL1, DCDC2, DNAAF4, ZNF385D
Mostly uncharacterized, incl. Prominin, and ALMS motif: RAD51AP1, FBXO10, TMEM89, PROM2, DNAH12, CCDC60, SHROOM4, ANKRD53, LOC100348204, LRRCC1, CMYA5, ALMS1, KCTD20, FAM178B
Mixed, incl. Prominin, and ALMS motif: PROM2, SHROOM4, CMYA5, ALMS1, KCTD20
Ribonuclease P complex, and Protein of unknown function DUF4674: RPP40, RPP25L, RPP25, FSIP1, POP5, RPP30, POP7, TRMT10C, POP4, RPP38, POP1, HSD17B10, C18orf21, LOC100343235, U3KMZ4_RABIT, ENSOCUP00000032502, PRORP
Mixed, incl. FAM178 family, and Leucine rich repeat: TMEM89, DNAH12, CCDC60, LRRCC1, FAM178B
Mixed, incl. Gamma-tubulin complex, and Karyogamy: TUBGCP2, ETAA1, WDR47, DYDC2, PCDHB4, RPAIN, MAP7D3, MZT1, CAMSAP2, TUBGCP5, NEDD1, TUBD1, LOC100354866, TUBGCP4, SERPINI1, ZNF706, TUBGCP6, TECPR1, CAMSAP3, NME5, TUBGCP3, ZNF146, TUBG1, LOC100349972, MAP7D1, RBM48, TRIM46
Mixed, incl. Gamma-tubulin complex, and Karyogamy: TUBGCP2, ETAA1, WDR47, RPAIN, MAP7D3, MZT1, CAMSAP2, TUBGCP5, NEDD1, TUBD1, LOC100354866, TUBGCP4, TUBGCP6, TECPR1, CAMSAP3, TUBGCP3, TUBG1, LOC100349972, MAP7D1, RBM48, TRIM46
Gamma-tubulin complex, and Beta-propeller repeat TECPR: TUBGCP2, MZT1, TUBGCP5, NEDD1, TUBD1, TUBGCP4, TUBGCP6, TECPR1, TUBGCP3, TUBG1, LOC100349972
Gamma-tubulin complex component protein: TUBGCP2, TUBGCP5, TUBGCP4, TUBGCP6, TUBGCP3, TUBG1
CKK domain, and MAP7 (E-MAP-115) family: WDR47, MAP7D3, CAMSAP2, CAMSAP3, MAP7D1, TRIM46
Ribonuclease MRP complex: RPP40, RPP25, POP5, RPP30, POP4, RPP38, POP1, LOC100343235
Mixed, incl. Dpy-30 motif, and Zinc finger protein MBS1/2-like: DYDC2, PCDHB4, SERPINI1, ZNF706, NME5, ZNF146
Mixed, incl. CCDC92/74, N-terminal, and Sperm head plasma membrane: TTLL8, ASCL3, KRT15, ZNF697, CCDC153, C12orf42, ADAM21, ADAM30, CCDC70, CCDC92, CCDC74B, LHFPL2, LRRC63, CCDC42, DNAH3, CCDC125, CCDC113, CFAP99
Mixed, incl. Axonemal outer doublet, and CCDC92/74, N-terminal: CCDC70, CCDC92, CCDC42, DNAH3, CCDC125, CFAP99
Mixed, incl. Protein polyglycylation, and CCDC92/74, N-terminal: TTLL8, ZNF697, C12orf42, ADAM30, CCDC74B, LRRC63
Mixed, incl. Stereocilium, and Intracellular chloride channel: TECTA, CLRN2, STRC, WHRN, PJVK, OTOG, HSD17B13, LOC100344381, TMC1, EPS8L3, ITPRID2, SLC26A5, LHFPL5, ANKS4B, ATOH1, CLRN1, TMC2, USH2A, OTOF, GRXCR2, ADGRV1, MYO3A, PLS1, LOC100354197, ESPNL, ADGRF3, MYO3B, MYO7A, POU4F3, MYO7B, VIL1, BARHL1, CHRNA9, LOC100356727, TWF2, CLIC1, GFI1, CEACAM16, PPP1R17, CAPG, CIB2, FSCN1, USH1C, ENSOCUP00000034544, ENSOCUP00000036498, CLIC5, PDZD7, CLIC2, ENSOCUP00000042680, LOC100357024, ENSOCUP00000044164, ENSOCUP00000044611, TRIOBP, CDH23, EPS8, CLIC4, PCDH15
Stereocilium, and Brush border assembly: TECTA, CLRN2, STRC, WHRN, OTOG, LOC100344381, TMC1, EPS8L3, SLC26A5, LHFPL5, ANKS4B, ATOH1, CLRN1, TMC2, USH2A, OTOF, GRXCR2, ADGRV1, MYO3A, PLS1, LOC100354197, ESPNL, MYO3B, MYO7A, POU4F3, MYO7B, VIL1, BARHL1, CHRNA9, TWF2, GFI1, CEACAM16, PPP1R17, CAPG, CIB2, FSCN1, USH1C, ENSOCUP00000036498, PDZD7, LOC100357024, ENSOCUP00000044611, TRIOBP, CDH23, EPS8, PCDH15
Stereocilium, and Brush border assembly: TECTA, STRC, WHRN, OTOG, TMC1, EPS8L3, SLC26A5, LHFPL5, ANKS4B, CLRN1, TMC2, USH2A, OTOF, ADGRV1, MYO3A, PLS1, LOC100354197, ESPNL, MYO3B, MYO7A, MYO7B, VIL1, TWF2, CEACAM16, CAPG, CIB2, FSCN1, USH1C, ENSOCUP00000036498, PDZD7, LOC100357024, ENSOCUP00000044611, TRIOBP, CDH23, EPS8, PCDH15
Stereocilium, and Brush border assembly: TECTA, STRC, WHRN, OTOG, TMC1, SLC26A5, LHFPL5, ANKS4B, CLRN1, TMC2, USH2A, OTOF, ADGRV1, MYO7A, MYO7B, CEACAM16, CIB2, USH1C, PDZD7, LOC100357024, CDH23, PCDH15
Equilibrioception, and USH2 complex: WHRN, TMC1, LHFPL5, CLRN1, TMC2, USH2A, ADGRV1, MYO7A, CIB2, USH1C, PDZD7, CDH23, PCDH15
Equilibrioception, and USH2 complex: WHRN, USH2A, MYO7A, USH1C, CDH23, PCDH15
Mixed, incl. Trypsin Inhibitor like cysteine rich domain, and Parvalbumin: TECTA, STRC, OTOG, SLC26A5, OTOF, CEACAM16, LOC100357024
Mixed, incl. Stereocilium tip, and Terminal web assembly: EPS8L3, MYO3A, PLS1, LOC100354197, ESPNL, MYO3B, VIL1, TWF2, CAPG, FSCN1, ENSOCUP00000036498, EPS8
